Organism: Lentibacillus persicus. Proteins placed by automatic annotation (unreviewed entries).

Sub-pathway: betaine from betaine aldehyde
Step 1 of 1: betaine-aldehyde dehydrogenase (EC 1.2.1.8); choline dehydrogenase (EC 1.1.99.1). Genes: betA (SAMN05216238_107188, A0A1I1XFU5)
  betaine aldehyde + NAD(+) + H2O = glycine betaine + NADH + 2 H(+) [RHEA:15305]
  choline + A = betaine aldehyde + AH2 [RHEA:17433]

Pathway: betaine biosynthesis via choline pathway (amine and polyamine biosynthesis) in Lentibacillus persicus.
